Protoheme biosynthesis in Paenibacillus cremeus

Class: Porphyrin-containing compound metabolism. Proteins placed by automatic annotation (unreviewed entries).

Member: coproporphyrinogen III oxidase (coproporphyrin-forming) (EC 1.3.3.15). Genes: hemG (FPZ49_34725, A0A559JDF5), hemY (FPZ49_00955, A0A559KIF0)
  coproporphyrinogen III + 3 O2 = coproporphyrin III + 3 H2O2 [RHEA:43436]
Member: coproporphyrin ferrochelatase (EC 4.99.1.9). Genes: cpfC (FPZ49_00950, A0A559KIJ6)
  Fe-coproporphyrin III + 2 H(+) = coproporphyrin III + Fe(2+) [RHEA:49572]
